MapMan bin: RNA biosynthesis > RNA polymerase II-dependent transcription > transcription co-activation > MEDIATOR complex > head module
Species: Aquilegia oxysepala
Database: MapMan bin assignment (PLAZA 5.0)
Identifier: 15.3.4.4.1
Parent bin: RNA biosynthesis > RNA polymerase II-dependent transcription > transcription co-activation > MEDIATOR complex
Child terms with annotated genes: RNA biosynthesis > RNA polymerase II-dependent transcription > transcription co-activation > MEDIATOR complex > head module > component MED6 (1); RNA biosynthesis > RNA polymerase II-dependent transcription > transcription co-activation > MEDIATOR complex > head module > component MED30 (2); RNA biosynthesis > RNA polymerase II-dependent transcription > transcription co-activation > MEDIATOR complex > head module > component MED8 (1); RNA biosynthesis > RNA polymerase II-dependent transcription > transcription co-activation > MEDIATOR complex > head module > component MED11 (1); RNA biosynthesis > RNA polymerase II-dependent transcription > transcription co-activation > MEDIATOR complex > head module > component MED17 (2); RNA biosynthesis > RNA polymerase II-dependent transcription > transcription co-activation > MEDIATOR complex > head module > component MED18 (2); RNA biosynthesis > RNA polymerase II-dependent transcription > transcription co-activation > MEDIATOR complex > head module > component MED19 (3); RNA biosynthesis > RNA polymerase II-dependent transcription > transcription co-activation > MEDIATOR complex > head module > component MED20 (2); RNA biosynthesis > RNA polymerase II-dependent transcription > transcription co-activation > MEDIATOR complex > head module > component MED22 (2); RNA biosynthesis > RNA polymerase II-dependent transcription > transcription co-activation > MEDIATOR complex > head module > component MED28 (1)

RNA biosynthesis > RNA polymerase II-dependent transcription > transcription co-activation > MEDIATOR complex > head module > component MED6 (1):
Aqoxy2G04031

RNA biosynthesis > RNA polymerase II-dependent transcription > transcription co-activation > MEDIATOR complex > head module > component MED30 (2):
Aqoxy3G01572, Aqoxy3G00618

RNA biosynthesis > RNA polymerase II-dependent transcription > transcription co-activation > MEDIATOR complex > head module > component MED8 (1):
Aqoxy7G02788

RNA biosynthesis > RNA polymerase II-dependent transcription > transcription co-activation > MEDIATOR complex > head module > component MED11 (1):
Aqoxy4G02780

RNA biosynthesis > RNA polymerase II-dependent transcription > transcription co-activation > MEDIATOR complex > head module > component MED17 (2):
Aqoxy5G00491, Aqoxy7G02129

RNA biosynthesis > RNA polymerase II-dependent transcription > transcription co-activation > MEDIATOR complex > head module > component MED18 (2):
Aqoxy1G02678, Aqoxy6G01960

RNA biosynthesis > RNA polymerase II-dependent transcription > transcription co-activation > MEDIATOR complex > head module > component MED19 (3):
Aqoxy3G03183 Aqoxy4G01449 Aqoxy6G02291

RNA biosynthesis > RNA polymerase II-dependent transcription > transcription co-activation > MEDIATOR complex > head module > component MED20 (2):
Aqoxy7G01057, Aqoxy7G01056

RNA biosynthesis > RNA polymerase II-dependent transcription > transcription co-activation > MEDIATOR complex > head module > component MED22 (2):
Aqoxy3G02314, Aqoxy3G02759

RNA biosynthesis > RNA polymerase II-dependent transcription > transcription co-activation > MEDIATOR complex > head module > component MED28 (1):
Aqoxy1G00207
